A KEGG organism pathway
Organism: Blastomyces gilchristii (Eukaryotes > Fungi > Ascomycetes > Eurotiomycetes)
The steps and any description are KEGG's general ones. This genome's genes are matched to them by orthology.

[Reaction sequence 1]
1. Acetyl-CoA <=> Acetoacetyl-CoA. 2 Acetyl-CoA <=> CoA + Acetoacetyl-CoA (R00238, EC 2.3.1.9). Catalysed by acetyl-CoA C-acetyltransferase: BDBG_00986, BDBG_05788.
2. Acetoacetyl-CoA + Acetyl-CoA => (S)-3-Hydroxy-3-methylglutaryl-CoA. (S)-3-Hydroxy-3-methylglutaryl-CoA + CoA <=> Acetyl-CoA + H2O + Acetoacetyl-CoA (R01978, EC 2.3.3.10). Catalysed by hydroxymethylglutaryl-CoA synthase: BDBG_06244.
3. (S)-3-Hydroxy-3-methylglutaryl-CoA => (R)-Mevalonate. (R)-Mevalonate + CoA + 2 NADP+ <=> (S)-3-Hydroxy-3-methylglutaryl-CoA + 2 NADPH + 2 H+ (R02082, EC 1.1.1.34). Catalysed by hydroxymethylglutaryl-CoA reductase (NADPH): BDBG_04749.
4. (R)-Mevalonate => (R)-5-Phosphomevalonate. ATP + (R)-Mevalonate <=> ADP + (R)-5-Phosphomevalonate (R02245, EC 2.7.1.36). Catalysed by mevalonate kinase: BDBG_01858.
5. (R)-5-Phosphomevalonate => (R)-5-Diphosphomevalonate. ATP + (R)-5-Phosphomevalonate <=> ADP + (R)-5-Diphosphomevalonate (R03245, EC 2.7.4.2). Catalysed by phosphomevalonate kinase: BDBG_08899.
6. (R)-5-Diphosphomevalonate => Isopentenyl diphosphate. ATP + (R)-5-Diphosphomevalonate <=> ADP + Orthophosphate + Isopentenyl diphosphate + CO2 (R01121, EC 4.1.1.33). Catalysed by diphosphomevalonate decarboxylase: BDBG_02640.
7. Isopentenyl diphosphate <=> Dimethylallyl diphosphate (R01123, EC 5.3.3.2). Catalysed by isopentenyl-diphosphate Delta-isomerase: BDBG_06527.

[Reaction sequence 2]
1. Dimethylallyl diphosphate + Isopentenyl diphosphate => Geranyl diphosphate. Dimethylallyl diphosphate + Isopentenyl diphosphate <=> Diphosphate + Geranyl diphosphate (R01658, EC 2.5.1.1). Catalysed by farnesyl diphosphate synthase: BDBG_01511; geranylgeranyl diphosphate synthase, type III: BDBG_03766.
2. Geranyl diphosphate + Isopentenyl diphosphate => trans,trans-Farnesyl diphosphate. Geranyl diphosphate + Isopentenyl diphosphate <=> Diphosphate + trans,trans-Farnesyl diphosphate (R02003, EC 2.5.1.10). Catalysed by farnesyl diphosphate synthase: BDBG_01511; geranylgeranyl diphosphate synthase, type III: BDBG_03766.
3. trans,trans-Farnesyl diphosphate + Isopentenyl diphosphate => Geranylgeranyl diphosphate. trans,trans-Farnesyl diphosphate + Isopentenyl diphosphate <=> Diphosphate + Geranylgeranyl diphosphate (R02061, EC 2.5.1.29). Catalysed by geranylgeranyl diphosphate synthase, type III: BDBG_03766.

[Further reactions]
trans,trans-Farnesyl diphosphate => ditrans,polycis-Polyprenyl diphosphate. trans,trans-Farnesyl diphosphate + n Isopentenyl diphosphate <=> ditrans,polycis-Polyprenyl diphosphate + n Diphosphate (R05556, EC 2.5.1.87). Catalysed by ditrans,polycis-polyprenyl diphosphate synthase: BDBG_07200; dehydrodolichyl diphosphate syntase complex subunit NUS1: BDBG_00111.
trans,trans-Farnesyl diphosphate => all-trans-Hexaprenyl diphosphate. trans,trans-Farnesyl diphosphate + 3 Isopentenyl diphosphate <=> all-trans-Hexaprenyl diphosphate + 3 Diphosphate (R09245, EC 2.5.1.83). Catalysed by hexaprenyl diphosphate synthase: BDBG_06739.
trans,trans-Farnesyl diphosphate => S-Farnesyl protein. trans,trans-Farnesyl diphosphate + Protein-cysteine <=> S-Farnesyl protein + Diphosphate (R09844, EC 2.5.1.58). Catalysed by protein farnesyltransferase subunit beta: BDBG_02303; protein farnesyltransferase/geranylgeranyltransferase type-1 subunit alpha: BDBG_01859.
S-Farnesyl protein => Protein C-terminal S-farnesyl-L-cysteine. S-Farnesyl protein + H2O <=> Protein C-terminal S-farnesyl-L-cysteine + Peptide (R09845, EC 3.4.24.84). Catalysed by STE24 endopeptidase: BDBG_01827; intramembrane prenyl-peptidase: BDBG_07699.
Protein C-terminal S-farnesyl-L-cysteine => Protein C-terminal S-farnesyl-L-cysteine methyl ester. S-Adenosyl-L-methionine + Protein C-terminal S-farnesyl-L-cysteine <=> S-Adenosyl-L-homocysteine + Protein C-terminal S-farnesyl-L-cysteine methyl ester (R04496, EC 2.1.1.100). Catalysed by protein-S-isoprenylcysteine O-methyltransferase: BDBG_08109.
Farnesylcysteine => 2-trans,6-trans-Farnesal. Farnesylcysteine + Oxygen + H2O <=> 2-trans,6-trans-Farnesal + L-Cysteine + Hydrogen peroxide (R09562, EC 1.8.3.5, 1.8.3.6). Catalysed by prenylcysteine oxidase / farnesylcysteine lyase: BDBG_00461.
Geranylgeranyl diphosphate => all-trans-Hexaprenyl diphosphate. Geranylgeranyl diphosphate + 2 Isopentenyl diphosphate <=> all-trans-Hexaprenyl diphosphate + 2 Diphosphate (R09246, EC 2.5.1.82). Catalysed by hexaprenyl diphosphate synthase: BDBG_06739.

[Compounds on the reference map, across all species]
Pyruvate; Acetyl-CoA; D-Glyceraldehyde 3-phosphate; Isopentenyl diphosphate; Dimethylallyl diphosphate; Acetoacetyl-CoA; Geranyl diphosphate; Geranylgeranyl diphosphate; (S)-3-Hydroxy-3-methylglutaryl-CoA; (R)-Mevalonate; trans,trans-Farnesyl diphosphate; (R)-5-Phosphomevalonate; (2E,6E)-Farnesol; (R)-5-Diphosphomevalonate; all-trans-Hexaprenyl diphosphate; cis-1,4-Polyisoprene; 2-trans,6-trans-Farnesal; all-trans-Nonaprenyl diphosphate; all-trans-Octaprenyl diphosphate; all-trans-Heptaprenyl diphosphate; Protein C-terminal S-farnesyl-L-cysteine; di-trans,poly-cis-Undecaprenyl diphosphate; Protein C-terminal S-farnesyl-L-cysteine methyl ester; Phytyl diphosphate; ditrans,polycis-Polyprenyl diphosphate; Polyprenol; 2-C-Methyl-D-erythritol 4-phosphate; 4-(Cytidine 5'-diphospho)-2-C-methyl-D-erythritol; 2-Phospho-4-(cytidine 5'-diphospho)-2-C-methyl-D-erythritol; 1-Deoxy-D-xylulose 5-phosphate; 2-C-Methyl-D-erythritol 2,4-cyclodiphosphate; 1-Hydroxy-2-methyl-2-butenyl 4-diphosphate; Isoprene; 2-cis,6-trans-Farnesyl diphosphate; all-trans-Decaprenyl diphosphate; trans,octacis-Decaprenyl diphosphate; Farnesylcysteine; 2-cis,6-cis-Farnesyl diphosphate; tritrans,heptacis-Undecaprenyl diphosphate; trans,polycis-Polyprenyl diphosphate; S-Farnesyl protein; trans,trans-Farnesyl phosphate; Isopentenyl phosphate; (R)-Mevalonate 3-phosphate; (R)-Mevalonate 3,5-bisphosphate; trans-Anhydromevalonate 5-phosphate

Name of this pathway: Terpenoid backbone biosynthesis - Blastomyces gilchristii
KEGG pathway bgh00900
Class: Metabolism > Metabolism of terpenoids and polyketides

Terpenoids, also known as isoprenoids, are a large class of natural products consisting of isoprene (C5) units. There are two biosynthetic pathways, the mevalonate pathway and the non-mevalonate pathway or the MEP/DOXP pathway, for the terpenoid building blocks: isopentenyl diphosphate (IPP) and dimethylallyl diphosphate (DMAPP). The action of prenyltransferases then generates higher-order building blocks: geranyl diphosphate (GPP), farsenyl diphosphate (FPP), and geranylgeranyl diphosphate (GGPP), which are the precursors of monoterpenoids (C10), sesquiterpenoids (C15), and diterpenoids (C20), respectively. Condensation of these building blocks gives rise to the precursors of sterols (C30) and carotenoids (C40). The MEP/DOXP pathway is absent in higher animals and fungi, but in green plants the MEP/DOXP and mevalonate pathways co-exist in separate cellular compartments. The MEP/DOXP pathway, operating in the plastids, is responsible for the formation of essential oil monoterpenes and linalyl acetate, some sesquiterpenes, diterpenes, and carotenoids and phytol. The mevalonate pathway, operating in the cytosol, gives rise to triterpenes, sterols, and most sesquiterpenes.

[Modules complete in this genome]
C10-C20 isoprenoid biosynthesis, non-plant eukaryotes (M00367)
C5 isoprenoid biosynthesis, mevalonate pathway (M00095)

[Related pathways]
Glycolysis / Gluconeogenesis; Steroid biosynthesis; Ubiquinone and other terpenoid-quinone biosynthesis; Cysteine and methionine metabolism; N-Glycan biosynthesis; Carotenoid biosynthesis; Sesquiterpenoid and triterpenoid biosynthesis
